Galactose metabolism in Calidithermus terrae

Class: Carbohydrate metabolism. Proteins placed by automatic annotation (unreviewed entries).

Member: UDP-glucose--hexose-1-phosphate uridylyltransferase (EC 2.7.7.12). Genes: galT (Mterra_03953, A0A399DU11)
  alpha-D-galactose 1-phosphate + UDP-alpha-D-glucose = alpha-D-glucose 1-phosphate + UDP-alpha-D-galactose [RHEA:13989]
Member: UDP-glucose 4-epimerase (EC 5.1.3.2). Genes: galE_2 (Mterra_00846, A0A399F0A2)
  UDP-alpha-D-glucose = UDP-alpha-D-galactose [RHEA:22168]
